Organism: Oryza brachyantha
Source: MapMan bin assignment (PLAZA 5.0)

Genes assigned to this bin (1):
- LOC102722721 (vacuolar protein sorting-associated protein 36)

MapMan bin: Vesicle trafficking > endocytic trafficking > ESCRT-mediated sorting > ESCRT-II complex > component VPS36
Identifier: 22.4.1.2.3
Parent bin: Vesicle trafficking > endocytic trafficking > ESCRT-mediated sorting > ESCRT-II complex
